2211183.3 (emmamglass/ProbioticsAndWomensHealth): Limonene and pinene degradation
Organism: Evtepia gabavorous
5 reactions and 8 genes.
The model file names no subsystems; reactions are grouped by the subsystem or pathway that their identifiers have in BiGG, VMH, KEGG or MetaCyc, so a group may be only a fragment of its pathway.
The model names genes by KEGG entries, such as nko:Niako_0270. These are probably homologs, not this organism's own genes.

reaction | equation | compartment | EC | gene rule | PMID
4-isopropenyl-7-methyloxepan-2-one lactonohydrolase | (4S,7R)-4-Isopropenyl-7-methyl-2-oxo-oxepanone + H2O → (3S)-6-Hydroxy-3-isopropenyl-heptanoate + H+ | cytosol | 3.1.1.83 | nko:Niako_0270 or lmoi:VV02_08280 or fpla:A4U99_07575 or lmoi:VV02_16325 | -
cis-2-Methyl-5-isopropylhexa-2,5-dienoyl-CoA hydro-lyase | cis-2-Methyl-5-isopropylhexa-2,5-dienoyl-CoA + H2O ⇌ 3-Hydroxy-2,6-dimethyl-5-methylene-heptanoyl-CoA | cytosol | 4.2.1.17 | nca:Noca_0802 | -
trans-2-Methyl-5-isopropylhexa-2,5-dienoyl-CoA hydro-lyase | trans-2-Methyl-5-isopropylhexa-2,5-dienoyl-CoA + H2O ⇌ 3-Hydroxy-2,6-dimethyl-5-methylene-heptanoyl-CoA | cytosol | 4.2.1.17 | nca:Noca_0802 | -
Perillyl-alcohol:NAD+ oxidoreductase | Perillyl alcohol + NAD ⇌ Perillaldehyde + NADH + H+ | cytosol | 1.1.1.144 | ag:AAC25032 | -
Aldehyde:NAD+ oxidoreductase | H2O + NAD + Perillaldehyde ⇌ Perillic acid + NADH + 2 H+ | cytosol | 1.2.1.3 | capr:EQM14_03370 or cct:CC1_34210 | -

Genes: nko:Niako_0270, lmoi:VV02_08280, fpla:A4U99_07575, lmoi:VV02_16325, nca:Noca_0802, ag:AAC25032, capr:EQM14_03370, cct:CC1_34210